L-methionine biosynthesis via de novo pathway in Vulcaniibacterium tengchongense

Class: Amino-acid biosynthesis. Proteins placed by automatic annotation (unreviewed entries).

Sub-pathway: L-homoserine from L-aspartate
Step 1 of 3: aspartate kinase (EC 2.7.2.4); homoserine dehydrogenase (EC 1.1.1.3). Genes: EDC50_2645 (A0A3N4V7R6)
  L-aspartate + ATP = 4-phospho-L-aspartate + ADP [RHEA:23776]
  L-homoserine + NAD(+) = L-aspartate 4-semialdehyde + NADH + H(+) [RHEA:15757]
  L-homoserine + NADP(+) = L-aspartate 4-semialdehyde + NADPH + H(+) [RHEA:15761]
Step 2 of 3: aspartate-semialdehyde dehydrogenase (EC 1.2.1.11). Genes: asd (EDC50_0583, A0A3N4VIZ6)
  L-aspartate 4-semialdehyde + phosphate + NADP(+) = 4-phospho-L-aspartate + NADPH + H(+) [RHEA:24284]
Step 3 of 3: homoserine dehydrogenase (EC 1.1.1.3). Genes: EDC50_0141 (A0A3N4W6Z4)
  L-homoserine + NAD(+) = L-aspartate 4-semialdehyde + NADH + H(+) [RHEA:15757]
  L-homoserine + NADP(+) = L-aspartate 4-semialdehyde + NADPH + H(+) [RHEA:15761]

Sub-pathway: L-methionine from L-homocysteine (MetH route)
Step 1 of 1: methionine synthase (EC 2.1.1.13). Genes: EDC50_0728 (A0A3N4VWT1)
  (6S)-5-methyl-5,6,7,8-tetrahydrofolate + L-homocysteine = (6S)-5,6,7,8-tetrahydrofolate + L-methionine [RHEA:11172]

Not placed at a step:
Other members. Genes: EDC50_0224 (A0A3N4VDH6)
